Pathway: Nitrogen metabolism - Vibrio europaeus
KEGG pathway veu00910
Organism: Vibrio europaeus (Prokaryotes > Bacteria > other Gammaproteobacteria > Vibrio)
The steps and any description are KEGG's general ones. This genome's genes are matched to them by orthology.
Class: Metabolism > Energy metabolism

The biological process of the nitrogen cycle is a complex interplay among different microorganisms catalyzing different reactions, where nitrogen is found in various oxidation states ranging from +5 in nitrate to -3 in ammonia. The core nitrogen cycle involves four reduction pathways and two oxidation pathways. Nitrogen fixation is the process of reducing atmospheric molecular nitrogen to ammonia, a biologically useful reduced form incorporated into amino acids and other vital compounds. The ability of fixing atmospheric nitrogen by the nitrogenase enzyme complex is present in restricted prokaryotes (diazotrophs). The other reduction pathways are assimilatory nitrate reduction and dissimilatory nitrate reduction both for conversion to ammonia, and denitrification. Denitrification is a respiration in which nitrate or nitrite is reduced as a terminal electron acceptor under low oxygen or anoxic conditions, producing gaseous nitrogen compounds (N2, NO and N2O) to the atmosphere. The two oxidation pathways are nitrification and anaerobic ammonium oxidation (anammox). Nitrification is the oxidation of ammonia (NH3) with oxygen into nitrite followed by the oxidation of nitrite into nitrate. The first step is performed by ammonia-oxidizing microorganisms (e.g., Nitrosomonas and Nitrosococcus) and the second step by nitrite-oxidizing microorganisms (e.g., Nitrobacter). Anammox is a biochemical process of oxidizing ammonium (NH4+) into dinitrogen gas (N2) using nitrite as an electron acceptor. It occurs in the anammoxosome, a membrane bound compartment inside the cytoplasm, of anammox bacteria (e.g., Planctomycetes).

Dissimilatory nitrate reduction, nitrate => ammonia (module M00530, complete in this genome):
1. Nitrate => Nitrite. Nitrite + Acceptor + H2O <=> Nitrate + Reduced acceptor (R00798, EC 1.7.99.-). Catalysed by assimilatory nitrate reductase catalytic subunit: IXK98_07005; nitrate reductase (cytochrome): napA (IXK98_08015); nitrate reductase (cytochrome), electron transfer subunit: IXK98_08010. Alternatively: 2 Ferrocytochrome + Nitrate <=> 2 Ferricytochrome + Nitrite + H2O (R03071, EC 1.9.6.1). Catalysed by nitrate reductase (cytochrome): napA.
2. Nitrite => Ammonia. Ammonia + 3 NAD+ + 2 H2O <=> Nitrite + 3 NADH + 3 H+ (R00787, EC 1.7.1.15). Catalysed by nitrite reductase (NADH) large subunit: nirB (IXK98_07040), IXK98_16820; nitrite reductase (NADH) small subunit: nirD (IXK98_07045), nirD (IXK98_16815). Alternatively: Ammonia + 2 H2O + 6 Ferricytochrome c <=> Nitrite + 6 Ferrocytochrome c + 6 H+ (R05712, EC 1.7.2.2). Catalysed by nitrite reductase (cytochrome c-552): nrfA (IXK98_12795).

Further reactions:
Ammonia => L-Glutamine. ATP + L-Glutamate + Ammonia <=> ADP + Orthophosphate + L-Glutamine (R00253, EC 6.3.1.2). Catalysed by glutamine synthetase: glnA (IXK98_09000).
L-Glutamate <=> Ammonia. L-Glutamate + NAD+ + H2O <=> 2-Oxoglutarate + Ammonia + NADH + H+ (R00243, EC 1.4.1.2). Catalysed by glutamate dehydrogenase: IXK98_15855.
L-Glutamate <=> Ammonia. L-Glutamate + NADP+ + H2O <=> 2-Oxoglutarate + Ammonia + NADPH + H+ (R00248, EC 1.4.1.13). Catalysed by glutamate synthase (NADPH) large chain: gltB (IXK98_21275), gltB (IXK98_21285); glutamate synthase (NADPH) small chain: IXK98_21280, IXK98_21290.
L-Glutamine => L-Glutamate. 2 L-Glutamate + NADP+ <=> L-Glutamine + 2-Oxoglutarate + NADPH + H+ (R00114, EC 1.4.1.13). Catalysed by glutamate synthase (NADPH) large chain: gltB; glutamate synthase (NADPH) small chain: IXK98_21280, IXK98_21290.
CO2 => HCO3-. HCO3- + H+ <=> CO2 + H2O (R10092, EC 4.2.1.1). Catalysed by carbonic anhydrase: can (IXK98_10930); carbonic anhydrase: IXK98_08240.
Hydroxylamine => Ammonia. Ammonia + NAD+ + H2O <=> Hydroxylamine + NADH + H+ (R00143, EC 1.7.99.1). Catalysed by hydroxylamine reductase: hcp (IXK98_05130).

Other genes on the map:
IXK98_07025: ABC transporter substrate-binding protein [K15576]
IXK98_07030: ABC transporter permease [K15577]
IXK98_07035: ABC transporter ATP-binding protein [K15578; EC 7.3.2.4]

Compounds on the reference map, across all species:
Oxygen; CO2; Ammonia; L-Glutamate; Formate; L-Glutamine; Nitrite; Carbamoyl phosphate; Hydroxylamine; Nitrate; HCO3-; Formamide; Nitric oxide; Nitrogen; Nitrile; Nitrous oxide; Cyanate; Carbamate; Hydrazine; Nitroalkane

Modules complete in this genome:
Dissimilatory nitrate reduction, nitrate => ammonia (M00530)

Related pathways:
Arginine biosynthesis; Alanine, aspartate and glutamate metabolism; Cyanoamino acid metabolism; Glyoxylate and dicarboxylate metabolism; Methane metabolism; Other carbon fixation pathways
